A KEGG organism pathway
Organism: Azospirillum thermophilum (Prokaryotes > Bacteria > Alphaproteobacteria > Azospirillum)
The steps and any description are KEGG's general ones. This genome's genes are matched to them by orthology.

[Reactions]
3-Chloro-2-methyldienelactone => 3-Chloro-2-methylmaleylacetate. 3-Chloro-2-methyldienelactone + H2O <=> 3-Chloro-2-methylmaleylacetate (R09220, EC 3.1.1.45). Catalysed by carboxymethylenebutenolidase: DEW08_01905.
2-Chloro-5-methyl-cis-dienelactone => 2-Chloro-5-methylmaleylacetate. 2-Chloro-5-methyl-cis-dienelactone + H2O <=> 2-Chloro-5-methylmaleylacetate (R09222, EC 3.1.1.45). Catalysed by carboxymethylenebutenolidase: DEW08_01905.

The pathway described above: Toluene degradation - Azospirillum thermophilum
KEGG pathway azz00623
Class: Metabolism > Xenobiotics biodegradation and metabolism
